Organism: Sorghum bicolor
Source: MapMan bin assignment (PLAZA 5.0)

Genes assigned to this bin (8):
LOC8061564 LOC8070964 LOC8077118 LOC8077453 LOC8079812 LOC8081906 LOC8155742 Sobic.K006800

MapMan bin: RNA biosynthesis > transcriptional regulation > transcription factor (CAMTA)
Identifier: 15.5.26
Parent bin: RNA biosynthesis > transcriptional regulation
